4-hydroxybenzoate biosynthesis V

Organism: Zea mays
Source: MaizeCyc Gramene table (computationally predicted pathway/genome database)

Identifier: PWY-6435
Pathway class: 4-Hydroxybenzoate Biosynthesis
Expected taxonomic range: Viridiplantae
Expected taxonomic range: Viridiplantae
References: PMID 12232327

Summary (from the reference record of this pathway):
General Background 4-hydroxybenzoate (p-hydroxybenzoate) is widespread in plants. It is one of the major cell wall-bound phenolic acids that play a major role in plant defense against pathogens. It has also been identified as an important dietary anti-oxidant. In addition, 4-hydroxybenzoate is a key intermediate in the biosynthesis of ubiquinone-9 and several plant secondary metabolites, such as shikonin. There are at least two biosynthetic routes leading to 4-hydroxybenzoate that have been proposed in plants: 1) the beta-oxidation route that converts 4-coumarate to 4- hydroxybenzoate via 4-coumaroyl-CoA; and 2) the non-beta oxidative pathway that converts 4-coumarate to 4- hydroxybenzoate via 4- hydroxybenzaldehyde. In plants, 4- hydroxybenzoate has an origin from phenylalanine where 4-coumarate is an intermediate and cleavage of two carbons from the 4-coumarate side-chain is required [PMID 17658659, 12232327]. In the beta-oxidation pathway, the side-chain shortening is analogous to fatty acid β-oxidation II (core pathway) via CoA esters. In the non-oxidative pathway, the side-chain shortening is achieved through a lyase reaction that does not require CoA as a cofactor. About This Pathway The existence of the beta-oxidation route has been reported in Lithospermum erythrorhizon [PMID 12232327]. Enzyme-dependent conversion of 4-coumarate to 4-hydroxybenzoate was detected in cell-free extracts of Lithospermum erythrorhizon cell cultures. The assays contained CoA, ascorbate and NAD. Under the particular assay conditions, Loscher and Heide demonstrated that 4-coumaroyl-CoA was the activated intermediate and that 4-hydroxybenzaldehyde was not an intermediate. The authors proposed that the main pathway for 4-hydroxybenzoate biosynthesis from 4-coumarate proceeded via 4-coumaroyl-CoA. In this route, 4-coumaroyl-CoA is cleaved, presumably after oxidation (analogous to fatty acid beta oxidation), in a thioclastic reaction to give rise to 4-hydroxybenzoyl-CoA and acetyl-CoA. Contrary evidence from another independent study conducted in Lithospermum erythrorhizon, suggested that a non-beta oxidative route also exists (see 4-hydroxybenzoate biosynthesis IV). Although the experiments conducted by Loscher and Heide demonstrated the enzyme-dependent conversion of 4-coumaroyl-CoA to 4-hydroxybenzoate, the individual enzyme activities responsible for the sequential reactions converting 4-coumaroyl-CoA to 4-hydroxybenzoate were not specified in the study. Nonetheless, the enzymes involved appeared soluble, suggesting a cytosolic location of the pathway.

Steps:
1. 4-coumarate + coenzyme A + ATP => (E)-4-coumaroyl-CoA + AMP + diphosphate (EC 6.2.1.12; 4-COUMARATE--COA-LIGASE-RXN)
   enzyme: Putative 4-coumarate-CoA ligase-like protein, encoded by GBWI-50629
   enzyme: Trans-feruloyl-CoA synthase, encoded by GBWI-70120, GBWI-71027, GBWI-66373, GBWI-85908, GBWI-52781
   enzyme: 4-coumarate--CoA ligase, encoded by GBWI-82535, GBWI-57168, GBWI-58783, GBWI-84430, GBWI-82387
   enzyme: Long-chain-fatty-acid--CoA ligase, encoded by GBWI-78867, GBWI-73157
2. (E)-4-coumaroyl-CoA + H2O => 3S-(4-hydroxyphenyl)-3-hydroxy-propanoyl-CoA (EC 4.2.1.17; RXN-11244)
   enzyme: Enoyl-CoA hydratase 2, encoded by GBWI-54955, GBWI-67817, GBWI-73585, GBWI-83501, GBWI-67818, GBWI-54539
   enzyme: Enoyl-CoA hydratase, encoded by GBWI-57041, GBWI-63167
   enzyme: Long-chain-3-hydroxyacyl-CoA dehydrogenase, encoded by GBWI-66738, GBWI-66739, GBWI-72421
3. 3S-(4-hydroxyphenyl)-3-hydroxy-propanoyl-CoA + NAD+ => 4-hydroxybenzoyl-acetyl-CoA + NADH + H+ (EC 1.1.1.35; RXN-11245)
   enzyme: 3-hydroxyacyl-CoA dehydrogenase, encoded by GBWI-57538
   enzyme: Enoyl-CoA hydratase 2, encoded by GBWI-54955
   enzyme: Long-chain-3-hydroxyacyl-CoA dehydrogenase, encoded by GBWI-66738, GBWI-66739, GBWI-72421
4. 4-hydroxybenzoyl-acetyl-CoA + coenzyme A => 4-hydroxybenzoyl-CoA + acetyl-CoA (EC 2.3.1.16; RXN-11246)
   enzyme: Acetyl-CoA C-acyltransferase, encoded by GBWI-65336
5. 4-hydroxybenzoyl-CoA + H2O => H+ + 4-hydroxybenzoate + coenzyme A (EC 3.1.2.23; 3.1.2.23-RXN)
   no enzyme is linked to this step in the database

Genes (26): GBWI-50629, GBWI-70120, GBWI-82535, GBWI-71027, GBWI-78867, GBWI-57168, GBWI-73157, GBWI-58783, GBWI-84430, GBWI-82387, GBWI-66373, GBWI-85908, GBWI-52781, GBWI-54955, GBWI-57041, GBWI-66738, GBWI-66739, GBWI-67817, GBWI-73585, GBWI-83501, GBWI-67818, GBWI-72421, GBWI-63167, GBWI-54539, GBWI-57538, GBWI-65336
